Polypeptide chain elongation in Pseudomonas guineae

Class: Protein biosynthesis. Proteins placed by automatic annotation (unreviewed entries).

Other members. Genes: efp (SAMN05216206_2577, A0A1I3JQD3)
